Organism: Pelagerythrobacter marensis. Proteins placed by automatic annotation (unreviewed entries).

Sub-pathway: L-serine from 3-phospho-D-glycerate
Step 1 of 3: phosphoglycerate dehydrogenase (EC 1.1.1.95); 2-oxoglutarate reductase (EC 1.1.1.399). Genes: AM2010_1251 (A0A0G3X6Z7)
  (2R)-3-phosphoglycerate + NAD(+) = 3-phosphooxypyruvate + NADH + H(+) [RHEA:12641]
  (R)-2-hydroxyglutarate + NAD(+) = 2-oxoglutarate + NADH + H(+) [RHEA:49612]
Step 2 of 3: phosphoserine transaminase (EC 2.6.1.52). Genes: AM2010_1252 (A0A0G3X9L5)
  O-phospho-L-serine + 2-oxoglutarate = 3-phosphooxypyruvate + L-glutamate [RHEA:14329]
  4-(phosphooxy)-L-threonine + 2-oxoglutarate = (R)-3-hydroxy-2-oxo-4-phosphooxybutanoate + L-glutamate [RHEA:16573]
Step 3 of 3: phosphoserine phosphatase (EC 3.1.3.3). Genes: AM2010_806 (A0A0G3X5T3)
  O-phospho-D-serine + H2O = D-serine + phosphate [RHEA:24873]
  O-phospho-L-serine + H2O = L-serine + phosphate [RHEA:21208]

Pathway: L-serine biosynthesis (amino-acid biosynthesis) in Pelagerythrobacter marensis.
